EMBL GEMs Actinotalea ferrariae CF5 4: Transport, Outer Membrane
Organism: Actinotalea ferrariae CF5 4
11 reactions and 1 gene.
The model file names no subsystems; reactions are grouped by the subsystem or pathway that their identifiers have in BiGG, VMH, KEGG or MetaCyc, so a group may be only a fragment of its pathway.

reaction | equation | compartment | EC | gene rule | PMID
3OXOADPt LPAREN ex RPAREN | 3-Oxoadipate [extracellular space] <=> 3-Oxoadipate [periplasm] | several | - | - | -
4-hydroxybenzaldehyde transport via diffusion (extracellular to periplasm) | 4-Hydroxybenzaldehyde [extracellular space] <=> 4-Hydroxybenzaldehyde [periplasm] | several | - | - | -
Adenosine transport via diffusion (extracellular to periplasm) | Adenosine [extracellular space] <=> Adenosine [periplasm] | several | - | - | -
Benzaldehyde transport via diffusion (Extra-organism to periplasm) | Benzaldehyde [periplasm] <=> Benzaldehyde [extracellular space] | several | - | - | -
Deoxycytidine transport via diffusion (extracellular to periplasm) | Deoxycytidine [extracellular space] <=> Deoxycytidine [periplasm] | several | - | - | -
4-hydroxyphenylacetate transport via diffusion (extracellular to periplasm) | 4-Hydroxyphenylacetate [extracellular space] <=> 4-Hydroxyphenylacetate [periplasm] | several | - | WP_034226426.1 | -
Inosine transport via diffusion (extracellular to periplasm) | Inosine [extracellular space] <=> Inosine [periplasm] | several | - | - | -
Protoheme transport irreversible out via diffusion (periplasm to extracellular) | Protoheme [periplasm] => Protoheme [extracellular space] | several | - | - | -
Salmochelin S4 Fe III transport via ton system extracellular | H+ [periplasm] + Salmochelin-S4-Fe-III [extracellular space] => H+ [cytosol] + Salmochelin-S4-Fe-III [periplasm] | several | - | - | -
Tetradecenoate transport via facilitated irreversible diffusion (extracellular to periplasm) | Tetradecenoate (n-C14:1) [extracellular space] => Tetradecenoate (n-C14:1) [periplasm] | several | - | - | -
Uridine transport via diffusion (extracellular to periplasm) | Uridine [extracellular space] <=> Uridine [periplasm] | several | - | - | -